# PCDHB5
Organism: Homo sapiens
Evidence: text mining, prediction, high-throughput screens or automatic expansion of pathway diagrams; not curated as such by hand
Identifier: Q9Y5E4
Protein name: Protocadherin beta-5

Text-mined or predicted regulation:
Transcription factors without a cited paper, each regulates transcription of PCDHB5: CEBPB, EP300, MAX, MXI1, MYC, RAD21, SMARCC1, SMARCC2, SMC3, STAT1, TFAP2C [ENCODE-distal]; CTCF [PAZAR, DoRothEA confidence D]